A KEGG organism pathway
Organism: Capnocytophaga ochracea (Prokaryotes > Bacteria > Bacteroidota > Capnocytophaga)
Projected from a reference pathway through KEGG orthologs, so not all of it need apply to this organism.
Only part of this genome's gene assignments is listed here.

[Interactions and regulation (reference wiring, genes placed by orthology)]
- Lipoprotein is linked to Coch_0341 [lolD] (relation type not given).
- Lipopolysaccharide is linked to the complex of Coch_1621 [lptB] + Coch_1984 [lptG] + Coch_1462 [lptF] (relation type not given).
- Phospholipid is linked to the complex of Coch_1498 [mlaF] + Coch_1553 [mlaE] + Coch_2113 [mlaD] (relation type not given).

[Genes]
- Coch_1498: phospholipid/cholesterol/gamma-HCH transport system ATP-binding protein [K02065]
- Coch_1553: phospholipid/cholesterol/gamma-HCH transport system permease protein [K02066]
- Coch_2113: phospholipid/cholesterol/gamma-HCH transport system substrate-binding protein [K02067]
- Coch_1621: lipopolysaccharide export system ATP-binding protein [K06861; EC 7.5.2.5]
- Coch_1462: lipopolysaccharide export system permease protein [K07091]
- Coch_0341: lipoprotein-releasing system ATP-binding protein [K09810; EC 7.6.2.-]
- Coch_2182: cell division transport system permease protein [K09811]
- Coch_1660: cell division transport system ATP-binding protein [K09812]
- Coch_1630: ATP-binding cassette, subfamily B, bacterial MsbA [K11085; EC 7.5.2.6]
- Coch_1984: lipopolysaccharide export system permease protein [K11720]
- Coch_1773: ATP-binding cassette, subfamily B, multidrug efflux pump [K18889]
- Coch_0335: ATP-binding cassette, subfamily B, multidrug efflux pump [K18890]

This pathway is ABC transporters - Capnocytophaga ochracea.
KEGG pathway coc02010
Class: Environmental Information Processing > Membrane transport

The ATP-binding cassette (ABC) transporters form one of the largest known protein families, and are widespread in bacteria, archaea, and eukaryotes. They couple ATP hydrolysis to active transport of a wide variety of substrates such as ions, sugars, lipids, sterols, peptides, proteins, and drugs. The structure of a prokaryotic ABC transporter usually consists of three components; typically two integral membrane proteins each having six transmembrane segments, two peripheral proteins that bind and hydrolyze ATP, and a periplasmic (or lipoprotein) substrate-binding protein. Many of the genes for the three components form operons as in fact observed in many bacterial and archaeal genomes. On the other hand, in a typical eukaryotic ABC transporter, the membrane spanning protein and the ATP-binding protein are fused, forming a multi-domain protein with the membrane-spanning domain (MSD) and the nucleotide-binding domain (NBD).
